Organism: Durio zibethinus
Source: MapMan bin assignment (PLAZA 5.0)

Genes assigned to this bin (1):
- Duzib147G0322

MapMan bin: DNA damage response > nucleotide excision repair (NER) > DNA repair endonuclease (XPG)
Identifier: 14.6.5
Parent bin: DNA damage response > nucleotide excision repair (NER)
